Organism: Brockia lithotrophica. Proteins placed by automatic annotation (unreviewed entries).

Sub-pathway: ppGpp from GTP
Step 1 of 2: GTP diphosphokinase (EC 2.7.6.5). Genes: C7438_0700 (A0A660L752)
  GTP + ATP = guanosine 3'-diphosphate 5'-triphosphate + AMP [RHEA:22088]

Pathway: ppGpp biosynthesis (purine metabolism) in Brockia lithotrophica.
